# Porphyrin metabolism - Haliotis rubra (blacklip abalone)
KEGG pathway hrj00860
Organism: Haliotis rubra (blacklip abalone) (Eukaryotes > Animals > other Protostomes > Mollusks)
Projected from a reference pathway through KEGG orthologs, so not all of it need apply to this organism.
Class: Metabolism > Metabolism of cofactors and vitamins

Porphyrins are a group of chemical compounds with the backbone ring structure consisting of four linked pyrrole units. Metal complexes of porphyrins, as well as those of corrinoids with the one-carbon shorter ring structure, play important biological roles. They include iron-containing heme, magnesium-containing chlorophyll, nickel-containing coenzyme F430 and cobalt-containing cobamide (such as vitamin B12 coenzyme) as shown in this map.

Heme biosynthesis, animals and fungi, glycine => heme (module M00868, complete in this genome)
(1) Glycine => 5-Aminolevulinate. Succinyl-CoA + Glycine <=> 5-Aminolevulinate + CoA + CO2 (R00830, EC 2.3.1.37). Catalysed by 5-aminolevulinate synthase: 124276571.
(2) 5-Aminolevulinate => Porphobilinogen. 2 5-Aminolevulinate <=> Porphobilinogen + 2 H2O (R00036, EC 4.2.1.24). Catalysed by porphobilinogen synthase: 124267429.
(3) Porphobilinogen => Hydroxymethylbilane. 4 Porphobilinogen + H2O <=> Hydroxymethylbilane + 4 Ammonia (R00084, EC 2.5.1.61). Catalysed by hydroxymethylbilane synthase: 124286920, 124272050.
(4) Hydroxymethylbilane => Uroporphyrinogen III. Hydroxymethylbilane <=> Uroporphyrinogen III + H2O (R03165, EC 4.2.1.75). Catalysed by uroporphyrinogen-III synthase: 124272362.
(5) Uroporphyrinogen III => Coproporphyrinogen III. Uroporphyrinogen III <=> Coproporphyrinogen III + 4 CO2 (R03197, EC 4.1.1.37). Catalysed by uroporphyrinogen decarboxylase: 124261947.
(6) Coproporphyrinogen III => Protoporphyrinogen IX. Coproporphyrinogen III + Oxygen <=> Protoporphyrinogen IX + 2 CO2 + 2 H2O (R03220, EC 1.3.3.3). Catalysed by coproporphyrinogen III oxidase: 124287651.
(7) Protoporphyrinogen IX => Protoporphyrin. Protoporphyrinogen IX + 3 Oxygen <=> Protoporphyrin + 3 Hydrogen peroxide (R03222, EC 1.3.3.4). Catalysed by protoporphyrinogen/coproporphyrinogen III oxidase: 124253454.
(8) Protoporphyrin => Heme. Protoporphyrin + Fe2+ <=> Heme + 2 H+ (R00310, EC 4.98.1.1). Catalysed by protoporphyrin/coproporphyrin ferrochelatase: 124263443, 124283862.

Heme biosynthesis, bacteria, glutamyl-tRNA => coproporphyrin III => heme (module M00926, partly present)
(1) L-Glutamyl-tRNA(Glu) => (S)-4-Amino-5-oxopentanoate. Reaction R04109. No gene is listed for this step.
(2) (S)-4-Amino-5-oxopentanoate => 5-Aminolevulinate. Reaction R02272. No gene is listed for this step.
(3) 5-Aminolevulinate => Porphobilinogen. Reaction R00036 (124267429), as in step 2 of module M00868.
(4) Porphobilinogen => Hydroxymethylbilane. Reaction R00084 (124286920, 124272050), as in step 3 of module M00868.
(5) Hydroxymethylbilane => Uroporphyrinogen III. Reaction R03165 (124272362), as in step 4 of module M00868.
(6) Uroporphyrinogen III => Coproporphyrinogen III. Reaction R03197 (124261947), as in step 5 of module M00868.
(7) Coproporphyrinogen III => Coproporphyrin III. Coproporphyrinogen III + 3 Oxygen <=> Coproporphyrin III + 3 Hydrogen peroxide (R04178, EC 1.3.3.15). Catalysed by protoporphyrinogen/coproporphyrinogen III oxidase: 124253454.
(8) Coproporphyrin III => Fe-coproporphyrin III. Fe-coproporphyrin III + 2 H+ <=> Coproporphyrin III + Fe2+ (R11329, EC 4.99.1.9). Catalysed by protoporphyrin/coproporphyrin ferrochelatase: 124263443, 124283862.
(9) Fe-coproporphyrin III => Heme. Reaction R11522. No gene is listed for this step.

Further reactions
* L-Glutamate => L-Glutamyl-tRNA(Glu). tRNA(Glu) + L-Glutamate + ATP <=> L-Glutamyl-tRNA(Glu) + Diphosphate + AMP (R05578, EC 6.1.1.17). Catalysed by glutamyl-tRNA synthetase: 124269421, 124258119, 124258123, 124270299; bifunctional glutamyl/prolyl-tRNA synthetase: 124261568.
* Cob(II)yrinate a,c diamide => Adenosyl cobyrinate a,c diamide. 2 ATP + 2 Cob(II)yrinate a,c diamide + [Reduced NADPH---hemoprotein reductase] <=> 2 Triphosphate + 2 Adenosyl cobyrinate a,c diamide + [Oxidized NADPH---hemoprotein reductase] (R12184, EC 2.5.1.17). Catalysed by cob(I)alamin adenosyltransferase: 124258682.
* Cob(I)yrinate a,c diamide => Adenosyl cobyrinate a,c diamide. Cob(I)yrinate a,c diamide + ATP <=> Adenosyl cobyrinate a,c diamide + Triphosphate (R05220, EC 2.5.1.17). Catalysed by cob(I)alamin adenosyltransferase: 124258682.
* Uroporphyrinogen I => Coproporphyrinogen I. Uroporphyrinogen I <=> Coproporphyrinogen I + 4 CO2 (R04972, EC 4.1.1.37). Catalysed by uroporphyrinogen decarboxylase: 124261947.
* Chlorophyll a => Chlorophyllide. Chlorophyll a + H2O <=> Chlorophyllide + Phytol (R05618, EC 3.1.1.14). Catalysed by chlorophyllase: 124265847, 124256195, 124256196, 124281765.
* Chlorophyll b => Chlorophyllide b. Chlorophyll b + H2O <=> Chlorophyllide b + Phytol (R09068, EC 3.1.1.14). Catalysed by chlorophyllase: 124265847, 124256195, 124256196, 124281765.
* Heme <=> Biliverdin + Fe2+. Heme + 3 [Reduced NADPH---hemoprotein reductase] + 3 Oxygen <=> Biliverdin + CO + Fe2+ + 3 [Oxidized NADPH---hemoprotein reductase] + 3 H2O (R00311, EC 1.14.14.18). Catalysed by heme oxygenase 2: 124252831.
* Fe2+ => Fe3+. Oxygen + 4 Fe2+ + 4 H+ <=> 4 Fe3+ + 2 H2O (R00078, EC 1.16.3.1). Catalysed by ferritin heavy chain: 124291433, 124291440, 124259101, 124259110, 124283433; hephaestin: 124258281, 124258339, 124282955, 124282966, 124282967, 124282968, 124283600, 124274290; frataxin: 124287715.
* Biliverdin => Bilirubin. Bilirubin + NAD+ <=> Biliverdin + NADH + H+ (R02391, EC 1.3.1.24). Catalysed by biliverdin reductase: 124269493; biliverdin reductase / flavin reductase: 124291888.
* Bilirubin => Bilirubin beta-diglucuronide. 2 UDP-glucuronate + Bilirubin <=> 2 UDP + Bilirubin beta-diglucuronide (R02389, EC 2.4.1.17). Catalysed by glucuronosyltransferase: 124254159, 124254160, 124254161, 124254162, 124254167, 124254171, 124254182, 124254190, 124266450, 124266844, 124292152, 124272475, 124272887.
* Bilirubin beta-diglucuronide => D-Urobilinogen. Bilirubin beta-diglucuronide + 2 H2O + 3 Reduced acceptor <=> D-Urobilinogen + 2 D-Glucuronate + 3 Acceptor (R04979, EC 3.2.1.31). Catalysed by beta-glucuronidase: 124277234, 124267908, 124260817, 124274433.
* Biliverdin => Bilirubin. Bilirubin + NADP+ <=> Biliverdin + NADPH + H+ (R02393, EC 1.3.1.24). Catalysed by biliverdin reductase: 124269493; biliverdin reductase / flavin reductase: 124291888.
* Heme => Cytochrome c. Cytochrome c <=> Apocytochrome c + Heme (R02480, EC 4.4.1.17). Catalysed by cytochrome c heme-lyase: 124256750.
* Heme => Heme O. Heme + H2O + trans,trans-Farnesyl diphosphate <=> Heme O + Diphosphate (R07411, EC 2.5.1.141). Catalysed by heme o synthase: 124277963.
* Heme O => Heme A. Heme O + H2O + 2 Acceptor <=> Heme A + 2 Reduced acceptor (R07412, EC 1.17.99.9). Catalysed by heme a synthase: 124262231.
* Cob(I)alamin => Cobamide coenzyme. ATP + Cob(I)alamin <=> Triphosphate + Cobamide coenzyme (R01492, EC 2.5.1.17). Catalysed by cob(I)alamin adenosyltransferase: 124258682.
* Cobinamide => Adenosyl cobinamide. ATP + Cobinamide <=> Triphosphate + Adenosyl cobinamide (R07268, EC 2.5.1.17). Catalysed by cob(I)alamin adenosyltransferase: 124258682.

Modules complete in this genome
* Heme biosynthesis, animals and fungi, glycine => heme (M00868)
